UDP-N-acetyl-alpha-D-glucosamine biosynthesis in Natronomonas pharaonis DSM 2160

Class: Nucleotide-sugar biosynthesis. Proteins placed by automatic annotation (unreviewed entries).

Sub-pathway: UDP-N-acetyl-alpha-D-glucosamine from N-acetyl-alpha-D-glucosamine 1-phosphate
Step 1 of 1: UDP-N-acetylglucosamine diphosphorylase (EC 2.7.7.23); glucosamine-1-phosphate N-acetyltransferase (EC 2.3.1.157). Genes: graD6 (NP_4276A, A0A1U7EYB5), graD2 (NP_4656A, A0A1U7EYT9)
  N-acetyl-alpha-D-glucosamine 1-phosphate + UTP + H(+) = UDP-N-acetyl-alpha-D-glucosamine + diphosphate [RHEA:13509]
  alpha-D-glucosamine 1-phosphate + acetyl-CoA = N-acetyl-alpha-D-glucosamine 1-phosphate + CoA + H(+) [RHEA:13725]

Not placed at a step:
Other members. Genes: graD1 (NP_4652A, A0A1U7EYU8)
